One subsystem of EMBL GEMs Mycobacterium terrae CIP 104321, a genome-scale metabolic model of Mycobacterium terrae CIP 104321: 12 reactions and 16 genes.
The model file names no subsystems; reactions are grouped by the subsystem or pathway that their identifiers have in BiGG, VMH, KEGG or MetaCyc, so a group may be only a fragment of its pathway.

1. Aspartate kinase, EC 2.7.2.4
   L-Aspartate + ATP <-> 4-Phospho-L-aspartate + ADP  (cytosol)
   Genes: WP_085259942.1

2. Aspartate-semialdehyde dehydrogenase, EC 1.2.1.11
   L-Aspartate 4-semialdehyde + NADP+ + Phosphate <-> 4-Phospho-L-aspartate + H+ + NADPH  (cytosol)
   Genes: WP_085259941.1

3. Homoserine dehydrogenase (NADPH), EC 1.1.1.3
   L-Homoserine + NADP+ <-> L-Aspartate 4-semialdehyde + H+ + NADPH  (cytosol)
   Genes: WP_085261894.1

4. Dihydrodipicolinate synthase
   L-Aspartate 4-semialdehyde + Pyruvate -> 2,3-Dihydrodipicolinate + H+ + 2 H2O  (cytosol)
   Genes: WP_085260421.1 or WP_085260551.1

5. Dihydrodipicolinate reductase (NADPH), EC 1.3.1.26
   2,3-Dihydrodipicolinate + H+ + NADPH -> NADP+ + 2,3,4,5-Tetrahydrodipicolinate  (cytosol)
   Genes: WP_085261036.1 or WP_085262491.1

6. Tetrahydrodipicolinate succinylase, EC 2.3.1.117
   H2O + Succinyl-CoA + 2,3,4,5-Tetrahydrodipicolinate -> CoA + N-Succinyl-2-L-amino-6-oxoheptanedioate  (cytosol)
   Genes: WP_085262385.1

7. Succinyldiaminopimelate transaminase, EC 2.6.1.17
   2-Oxoglutarate + N-Succinyl-LL-2,6-diaminoheptanedioate <-> L-Glutamate + N-Succinyl-2-L-amino-6-oxoheptanedioate  (cytosol)
   Genes: WP_085258958.1 or WP_085262625.1

8. Homoserine kinase, EC 2.7.1.39
   ATP + L-Homoserine -> ADP + H+ + O-Phospho-L-homoserine  (cytosol)
   Genes: WP_085261892.1

9. Threonine synthase, EC 4.2.3.1
   H2O + O-Phospho-L-homoserine -> Phosphate + L-Threonine  (cytosol)
   Genes: WP_085261893.1

10. Succinyl-diaminopimelate desuccinylase, EC 3.5.1.18
   H2O + N-Succinyl-LL-2,6-diaminoheptanedioate -> LL-2,6-Diaminoheptanedioate + Succinate  (cytosol)
   Genes: WP_085260366.1 or WP_085262384.1

11. Diaminopimelate epimerase, EC 5.1.1.7
   LL-2,6-Diaminoheptanedioate <-> Meso-2,6-Diaminoheptanedioate  (cytosol)
   Genes: WP_085260451.1

12. Diaminopimelate decarboxylase, EC 4.1.1.20
   Meso-2,6-Diaminoheptanedioate + H+ -> CO2 + L-Lysine  (cytosol)
   Genes: WP_085261895.1

Genes: WP_085259941.1, WP_085259942.1, WP_085261895.1, WP_085260451.1, WP_085261036.1, WP_085262491.1, WP_085260421.1, WP_085260551.1, WP_085261894.1, WP_085261892.1, WP_085260366.1, WP_085262384.1, WP_085258958.1, WP_085262625.1, WP_085262385.1, WP_085261893.1

Subsystem: Threonine and Lysine Metabolism